Hydrogen sulfide biosynthesis in Komagataeibacter xylinus

Class: Sulfur metabolism. Proteins placed by automatic annotation (unreviewed entries).

Sub-pathway: sulfite from sulfate
Step 1 of 3: sulfate adenylyltransferase (EC 2.7.7.4); adenylyl-sulfate kinase (EC 2.7.1.25). Genes: cysC (CFR75_03540, A0A318Q5G5)
  sulfate + ATP + H(+) = adenosine 5'-phosphosulfate + diphosphate [RHEA:18133]
  adenosine 5'-phosphosulfate + ATP = 3'-phosphoadenylyl sulfate + ADP + H(+) [RHEA:24152]
